Organism: Cryobacterium frigoriphilum. Proteins placed by automatic annotation (unreviewed entries).

Other members. Genes: E3T55_18245 (A0A4R8ZU24)

Pathway: mycobactin biosynthesis (siderophore biosynthesis) in Cryobacterium frigoriphilum.
